One subsystem of EMBL GEMs Tenacibaculum soleae UCD KL19, a genome-scale metabolic model of Tenacibaculum soleae UCD KL19: 4 reactions and 3 genes.
The model file names no subsystems; reactions are grouped by the subsystem or pathway that their identifiers have in BiGG, VMH, KEGG or MetaCyc, so a group may be only a fragment of its pathway.

- CoA + H2O -> 2 H+ + Pantetheine 4'-phosphate + Adenosine 3',5'-bisphosphate in the cytosol. Acyl Carrier Protein Synthase (EC 3.6.1.-), encoded by WP_068705883.1.
- 2 S-Adenosyl-L-methionine + Coproporphyrinogen III + 2 NADPH + 2 Ferredoxin (oxidized form 4:2) -> 2 CO2 + 2 5'-Deoxyadenosine + 2 H+ + 2 L-Methionine + 2 NADP+ + Protoporphyrinogen IX + 2 Ferredoxin (reduced form 4:2) in the cytosol. Oxygen Independent coproporphyrinogen-III oxidase, encoded by WP_068703103.1.
- FADH2 + H+ + 5,10-Methylenetetrahydrofolate -> 5-Methyltetrahydrofolate + FAD in the cytosol. 5,10-methylenetetrahydrofolate reductase (FADH2) (EC 1.7.99.5), no gene assigned.
- D-4'-Phosphopantothenate + CTP + L-Cysteine -> N-((R)-4-Phosphopantothenoyl)-L-cysteine + CDP + H+ + Phosphate in the cytosol. Phosphopantothenate-cysteine ligase (EC 6.3.2.5), encoded by WP_068704024.1.

Subsystem: Vitamins and Cofactor Biosynthesis